FMN biosynthesis in Ciconia maguari

Class: Cofactor biosynthesis. Proteins placed by automatic annotation (unreviewed entries).

Sub-pathway: FMN from riboflavin (ATP route)
Step 1 of 1: riboflavin kinase (EC 2.7.1.26). Genes: Rfk_1 (CICMAG_R09666, A0A7L0AZA5)
  riboflavin + ATP = FMN + ADP + H(+) [RHEA:14357]

Not placed at a step:
Other members. Genes: Rfk_0 (CICMAG_R01125, A0A7L0AQB4)
